2838238.5 (emmamglass/PATHGENN): Cyanoamino acid metabolism
Organism: Leptospira sp. mild_001
3 reactions and 3 genes.
The model file names no subsystems; reactions are grouped by the subsystem or pathway that their identifiers have in BiGG, VMH, KEGG or MetaCyc, so a group may be only a fragment of its pathway.
Identifiers like hpaz:K756_11830 are KEGG genes, often of other species, which seem to stand in for this genome's matching genes.

1. (5-Glutamyl)-peptide:amino-acid 5-glutamyltransferase, EC 2.3.2.2
   L-3-Cyanoalanine + L-Glutamate <=> gamma-Glutamyl-beta-cyanoalanine + H2O  (cytosol)
   Genes: hpaz:K756_11830 or lic:LIC_11813

2. (R)-Prunasin beta-D-glucohydrolase, EC 3.2.1.118
   H2O + (R)-Prunasin <=> Mandelonitrile + ALPHA-D-GLUCOSE  (cytosol)
   Genes: lxy:O159_27230

3. amygdalin beta-glucosidase, EC 3.2.1.117
   (R)-Prunasin + ALPHA-D-GLUCOSE <=> (R)-Amygdalin + H2O  (cytosol)
   Genes: lxy:O159_27230